# Teichoic acid biosynthesis - Legionella sainthelensi
KEGG pathway lsh00552
Organism: Legionella sainthelensi (Prokaryotes > Bacteria > other Gammaproteobacteria > Legionella)
Genes are placed on KEGG's reference pathway by orthology. The organism may not use every step.
Class: Metabolism > Glycan biosynthesis and metabolism

[Reactions]
CDP-choline + (FucNAc4N)1 (GalNAc)2 (Glc)1 (Rib-ol)1 (P)1 (PP-Und)1 => (Cho)1 (FucNAc4N)1 (GalNAc)2 (Glc)1 (Rib-ol)1 (P)2 (PP-Und)1. CDP-choline + G13199 <=> CMP + G13200 (R12821, EC 2.7.8.-). Catalysed by lipopolysaccharide cholinephosphotransferase: CAB17_17540.
